FMN biosynthesis in Dasyornis broadbenti

Class: Cofactor biosynthesis. Proteins placed by automatic annotation (unreviewed entries).

Sub-pathway: FMN from riboflavin (ATP route)
Step 1 of 1: riboflavin kinase (EC 2.7.1.26). Genes: Rfk (DASBRO_R02119, A0A7K6HZN5)
  riboflavin + ATP = FMN + ADP + H(+) [RHEA:14357]
